Lipoic acid metabolism - Kwoniella shivajii
KEGG pathway ksh00785
Organism: Kwoniella shivajii (Eukaryotes > Fungi > Basidiomycetes > Tremellomycetes)
Projected from a reference pathway through KEGG orthologs, so not all of it need apply to this organism.
Class: Metabolism > Metabolism of cofactors and vitamins

[Pyruvate oxidation, pyruvate => acetyl-CoA (module M00307, complete in this genome)]
(1) Pyruvate + Thiamin diphosphate => 2-(alpha-Hydroxyethyl)thiamine diphosphate. Pyruvate + Thiamin diphosphate <=> 2-(alpha-Hydroxyethyl)thiamine diphosphate + CO2 (R00014, EC 1.2.4.1). Catalysed by pyruvate dehydrogenase E1 component subunit alpha: IL334_002206 (87954337); pyruvate dehydrogenase E1 component subunit beta: IL334_006850 (87958980).
(2) 2-(alpha-Hydroxyethyl)thiamine diphosphate + Enzyme N6-(lipoyl)lysine <=> [Dihydrolipoyllysine-residue acetyltransferase] S-acetyldihydrolipoyllysine + Thiamin diphosphate (R03270, EC 1.2.4.1). Catalysed by pyruvate dehydrogenase E1 component subunit alpha: IL334_002206; pyruvate dehydrogenase E1 component subunit beta: IL334_006850.
(3) [Dihydrolipoyllysine-residue acetyltransferase] S-acetyldihydrolipoyllysine => Acetyl-CoA + Enzyme N6-(dihydrolipoyl)lysine. Acetyl-CoA + Enzyme N6-(dihydrolipoyl)lysine <=> CoA + [Dihydrolipoyllysine-residue acetyltransferase] S-acetyldihydrolipoyllysine (R02569, EC 2.3.1.12). Catalysed by pyruvate dehydrogenase E2 component (dihydrolipoyllysine-residue acetyltransferase): IL334_004555 (87956686).
Alternative to steps 1-3: Pyruvate => Acetyl-CoA. Pyruvate + CoA + NAD+ <=> Acetyl-CoA + CO2 + NADH + H+ (R00209, EC 1.2.1.104). Catalysed by pyruvate dehydrogenase E1 component subunit alpha: IL334_002206; pyruvate dehydrogenase E1 component subunit beta: IL334_006850; dihydrolipoyl dehydrogenase: IL334_001953 (87954084); pyruvate dehydrogenase E2 component (dihydrolipoyllysine-residue acetyltransferase): IL334_004555.
(4) Enzyme N6-(dihydrolipoyl)lysine <=> Enzyme N6-(lipoyl)lysine. Enzyme N6-(dihydrolipoyl)lysine + NAD+ <=> Enzyme N6-(lipoyl)lysine + NADH + H+ (R07618, EC 1.8.1.4). Catalysed by dihydrolipoyl dehydrogenase: IL334_001953.

[Glycine cleavage system (module M00621, complete in this genome)]
(1) Glycine + Lipoylprotein <=> [Protein]-S8-aminomethyldihydrolipoyllysine + CO2 (R03425, EC 1.4.4.2). Catalysed by glycine cleavage system P protein (glycine dehydrogenase): IL334_002563 (87954694).
(2) [Protein]-S8-aminomethyldihydrolipoyllysine + Tetrahydrofolate <=> Dihydrolipoylprotein + 5,10-Methylenetetrahydrofolate + Ammonia (R04125, EC 2.1.2.10). Catalysed by glycine cleavage system T protein (aminomethyltransferase): IL334_000926 (87953057).
(3) Dihydrolipoylprotein <=> Lipoylprotein. Dihydrolipoylprotein + NAD+ <=> Lipoylprotein + NADH + H+ (R03815, EC 1.8.1.4). Catalysed by dihydrolipoyl dehydrogenase: IL334_001953.
(4) From the substrate of step 2: Glycine + Tetrahydrofolate => Ammonia + 5,10-Methylenetetrahydrofolate. Glycine + Tetrahydrofolate + NAD+ <=> 5,10-Methylenetetrahydrofolate + Ammonia + CO2 + NADH + H+ (R01221, EC 1.4.1.27). Catalysed by glycine cleavage system P protein (glycine dehydrogenase): IL334_002563; dihydrolipoyl dehydrogenase: IL334_001953; glycine cleavage system T protein (aminomethyltransferase): IL334_000926; glycine cleavage system H protein: IL334_005060 (87957191).

[Lipoic acid biosynthesis, eukaryotes, octanoyl-ACP => dihydrolipoyl-H (module M00882, complete in this genome)]
(1) Octanoyl-[acp] => [Glycine cleavage system H]-N6-octanoyl-L-lysine. Octanoyl-[acp] + Glycine cleavage system H <=> [Glycine cleavage system H]-N6-octanoyl-L-lysine + Acyl-carrier protein (R12428, EC 2.3.1.181). Catalysed by lipoyl(octanoyl) transferase 2: IL334_005613 (87957744).
(2) [Glycine cleavage system H]-N6-octanoyl-L-lysine => Dihydrolipoylprotein. [Glycine cleavage system H]-N6-octanoyl-L-lysine + [Fe-S] cluster scaffold protein carrying a [4Fe-4S]2+ cluster + 2 S-Adenosyl-L-methionine + 2 Reduced [2Fe-2S] ferredoxin + 8 H+ <=> Dihydrolipoylprotein + [Fe-S] cluster scaffold protein + 2 Hydrogen sulfide + 4 Fe2+ + 2 L-Methionine + 2 5'-Deoxyadenosine + 2 Oxidized [2Fe-2S] ferredoxin (R12424, EC 2.8.1.8). Catalysed by lipoyl synthase: IL334_003485 (87955616).

[Further reactions]
[Lipoyl-carrier protein E2]-N6-octanoyl-L-lysine => Enzyme N6-(dihydrolipoyl)lysine. [Lipoyl-carrier protein E2]-N6-octanoyl-L-lysine + [Fe-S] cluster scaffold protein carrying a [4Fe-4S]2+ cluster + 2 S-Adenosyl-L-methionine + 2 Reduced [2Fe-2S] ferredoxin + 8 H+ <=> Enzyme N6-(dihydrolipoyl)lysine + [Fe-S] cluster scaffold protein + 2 Hydrogen sulfide + 4 Fe2+ + 2 L-Methionine + 2 5'-Deoxyadenosine + 2 Oxidized [2Fe-2S] ferredoxin (R12423, EC 2.8.1.8). Catalysed by lipoyl synthase: IL334_003485.
Links Enzyme N6-(dihydrolipoyl)lysine + 2-Methylpropanoyl-CoA and [Dihydrolipoyllysine-residue (2-methylpropanoyl)transferase] S-(2-methylpropanoyl)dihydrolipoyllysine. 2-Methylpropanoyl-CoA + Enzyme N6-(dihydrolipoyl)lysine <=> CoA + [Dihydrolipoyllysine-residue (2-methylpropanoyl)transferase] S-(2-methylpropanoyl)dihydrolipoyllysine (R02662, EC 2.3.1.168). Catalysed by 2-oxoisovalerate dehydrogenase E2 component (dihydrolipoyl transacylase): IL334_000129 (87952260).
Links Enzyme N6-(dihydrolipoyl)lysine + (S)-2-Methylbutanoyl-CoA and [Dihydrolipoyllysine-residue (2-methylpropanoyl)transferase] S-(2-methylbutanoyl)dihydrolipoyllysine. (S)-2-Methylbutanoyl-CoA + Enzyme N6-(dihydrolipoyl)lysine <=> CoA + [Dihydrolipoyllysine-residue (2-methylpropanoyl)transferase] S-(2-methylbutanoyl)dihydrolipoyllysine (R03174, EC 2.3.1.168). Catalysed by 2-oxoisovalerate dehydrogenase E2 component (dihydrolipoyl transacylase): IL334_000129.
Links Enzyme N6-(dihydrolipoyl)lysine + 3-Methylbutanoyl-CoA and [Dihydrolipoyllysine-residue (2-methylpropanoyl)transferase] S-(3-methylbutanoyl)dihydrolipoyllysine. 3-Methylbutanoyl-CoA + Enzyme N6-(dihydrolipoyl)lysine <=> CoA + [Dihydrolipoyllysine-residue (2-methylpropanoyl)transferase] S-(3-methylbutanoyl)dihydrolipoyllysine (R04097, EC 2.3.1.168). Catalysed by 2-oxoisovalerate dehydrogenase E2 component (dihydrolipoyl transacylase): IL334_000129.
2-Oxoglutarate + Thiamin diphosphate => 3-Carboxy-1-hydroxypropyl-ThPP. 2-Oxoglutarate + Thiamin diphosphate <=> 3-Carboxy-1-hydroxypropyl-ThPP + CO2 (R00621, EC 1.2.4.2). Catalysed by 2-oxoglutarate dehydrogenase E1 component: IL334_004001 (87956132).
3-Carboxy-1-hydroxypropyl-ThPP + Enzyme N6-(lipoyl)lysine <=> [Dihydrolipoyllysine-residue succinyltransferase] S-succinyldihydrolipoyllysine + Thiamin diphosphate (R03316, EC 1.2.4.2). Catalysed by 2-oxoglutarate dehydrogenase E1 component: IL334_004001.
Links Thiamin diphosphate + 3-Methyl-2-oxobutanoic acid and 2-Methyl-1-hydroxypropyl-ThPP. 3-Methyl-2-oxobutanoic acid + Thiamin diphosphate <=> 2-Methyl-1-hydroxypropyl-ThPP + CO2 (R07599, EC 1.2.4.4). Catalysed by 2-oxoisovalerate dehydrogenase E1 component subunit alpha: IL334_006589 (87958719); 2-oxoisovalerate dehydrogenase E1 component subunit beta: IL334_003487 (87955618).
Links 2-Methyl-1-hydroxypropyl-ThPP + Enzyme N6-(lipoyl)lysine and Thiamin diphosphate + [Dihydrolipoyllysine-residue (2-methylpropanoyl)transferase] S-(2-methylpropanoyl)dihydrolipoyllysine. 2-Methyl-1-hydroxypropyl-ThPP + Enzyme N6-(lipoyl)lysine <=> [Dihydrolipoyllysine-residue (2-methylpropanoyl)transferase] S-(2-methylpropanoyl)dihydrolipoyllysine + Thiamin diphosphate (R07600, EC 1.2.4.4). Catalysed by 2-oxoisovalerate dehydrogenase E1 component subunit alpha: IL334_006589; 2-oxoisovalerate dehydrogenase E1 component subunit beta: IL334_003487.
Links Thiamin diphosphate + 4-Methyl-2-oxopentanoate and 3-Methyl-1-hydroxybutyl-ThPP. 4-Methyl-2-oxopentanoate + Thiamin diphosphate <=> 3-Methyl-1-hydroxybutyl-ThPP + CO2 (R07601, EC 1.2.4.4). Catalysed by 2-oxoisovalerate dehydrogenase E1 component subunit alpha: IL334_006589; 2-oxoisovalerate dehydrogenase E1 component subunit beta: IL334_003487.
Links 3-Methyl-1-hydroxybutyl-ThPP + Enzyme N6-(lipoyl)lysine and Thiamin diphosphate + [Dihydrolipoyllysine-residue (2-methylpropanoyl)transferase] S-(3-methylbutanoyl)dihydrolipoyllysine. 3-Methyl-1-hydroxybutyl-ThPP + Enzyme N6-(lipoyl)lysine <=> [Dihydrolipoyllysine-residue (2-methylpropanoyl)transferase] S-(3-methylbutanoyl)dihydrolipoyllysine + Thiamin diphosphate (R07602, EC 1.2.4.4). Catalysed by 2-oxoisovalerate dehydrogenase E1 component subunit alpha: IL334_006589; 2-oxoisovalerate dehydrogenase E1 component subunit beta: IL334_003487.
Links Thiamin diphosphate + (S)-3-Methyl-2-oxopentanoic acid and 2-Methyl-1-hydroxybutyl-ThPP. (S)-3-Methyl-2-oxopentanoic acid + Thiamin diphosphate <=> 2-Methyl-1-hydroxybutyl-ThPP + CO2 (R07603, EC 1.2.4.4). Catalysed by 2-oxoisovalerate dehydrogenase E1 component subunit alpha: IL334_006589; 2-oxoisovalerate dehydrogenase E1 component subunit beta: IL334_003487.
Links 2-Methyl-1-hydroxybutyl-ThPP + Enzyme N6-(lipoyl)lysine and Thiamin diphosphate + [Dihydrolipoyllysine-residue (2-methylpropanoyl)transferase] S-(2-methylbutanoyl)dihydrolipoyllysine. 2-Methyl-1-hydroxybutyl-ThPP + Enzyme N6-(lipoyl)lysine <=> [Dihydrolipoyllysine-residue (2-methylpropanoyl)transferase] S-(2-methylbutanoyl)dihydrolipoyllysine + Thiamin diphosphate (R07604, EC 1.2.4.4). Catalysed by 2-oxoisovalerate dehydrogenase E1 component subunit alpha: IL334_006589; 2-oxoisovalerate dehydrogenase E1 component subunit beta: IL334_003487.
Thiamin diphosphate + 2-Oxoadipate => 4-Carboxy-1-hydroxybutyryl-ThPP. 2-Oxoadipate + Thiamin diphosphate <=> 4-Carboxy-1-hydroxybutyryl-ThPP + CO2 (R13166, EC 1.2.4.-). Catalysed by 2-oxoadipate dehydrogenase E1 component: IL334_002468 (87954599).
4-Carboxy-1-hydroxybutyryl-ThPP + Enzyme N6-(lipoyl)lysine <=> [Dihydrolipoyllysine-residue succinyltransferase] S-glutaryldihydrolipoyllysine + Thiamin diphosphate (R13167, EC 1.2.4.-). Catalysed by 2-oxoadipate dehydrogenase E1 component: IL334_002468.
[Dihydrolipoyllysine-residue succinyltransferase] S-glutaryldihydrolipoyllysine => Enzyme N6-(dihydrolipoyl)lysine + Glutaryl-CoA. Glutaryl-CoA + Enzyme N6-(dihydrolipoyl)lysine <=> CoA + [Dihydrolipoyllysine-residue succinyltransferase] S-glutaryldihydrolipoyllysine (R02571, EC 2.3.1.61). Catalysed by 2-oxoglutarate dehydrogenase E2 component (dihydrolipoamide succinyltransferase): IL334_003906 (87956037).
[Dihydrolipoyllysine-residue succinyltransferase] S-succinyldihydrolipoyllysine => Succinyl-CoA + Enzyme N6-(dihydrolipoyl)lysine. Succinyl-CoA + Enzyme N6-(dihydrolipoyl)lysine <=> CoA + [Dihydrolipoyllysine-residue succinyltransferase] S-succinyldihydrolipoyllysine (R02570, EC 2.3.1.61). Catalysed by 2-oxoglutarate dehydrogenase E2 component (dihydrolipoamide succinyltransferase): IL334_003906.
(R)-Lipoate => Lipoyl-AMP. ATP + (R)-Lipoate <=> Diphosphate + Lipoyl-AMP (R07770, EC 6.3.1.20). Catalysed by lipoate---protein ligase: IL334_003977 (87956108).
Octanoic acid => [Lipoyl-carrier protein E2]-N6-octanoyl-L-lysine. ATP + Octanoic acid + Lipoyl-carrier protein E2 <=> [Lipoyl-carrier protein E2]-N6-octanoyl-L-lysine + AMP + Diphosphate (R12429, EC 6.3.1.20). Catalysed by lipoate---protein ligase: IL334_003977.
(R)-Lipoate => Lipoylprotein. ATP + (R)-Lipoate + Glycine cleavage system H <=> Lipoylprotein + AMP + Diphosphate (R12433, EC 6.3.1.20). Catalysed by lipoate---protein ligase: IL334_003977.
Dihydrolipoate => Dihydrolipoyl-AMP. ATP + Dihydrolipoate <=> Dihydrolipoyl-AMP + Diphosphate (R12434). Catalysed by lipoate---protein ligase: IL334_003977.
(R)-Lipoate => Enzyme N6-(lipoyl)lysine. ATP + (R)-Lipoate + Lipoyl-carrier protein E2 <=> Enzyme N6-(lipoyl)lysine + AMP + Diphosphate (R12449, EC 6.3.1.20). Catalysed by lipoate---protein ligase: IL334_003977.

[Modules complete in this genome]
Glycine cleavage system (M00621)
Pyruvate oxidation, pyruvate => acetyl-CoA (M00307)
Lipoic acid biosynthesis, eukaryotes, octanoyl-ACP => dihydrolipoyl-H (M00882)
